# Rps20
Organism: Rattus norvegicus (translated from human by orthology)
Identifier: P60868
Protein name: Small ribosomal subunit protein uS10

Regulation collected from pathway and interaction resources:
A6HJQ8 acts on Rps20 [PhosphoPoint, SPIKE; PMID 14743216, 17145710]
Signalling regulators without a cited paper, each activates Rps20: A0A8I6G5P0, Akt1, Eif1, Eif1-ps8, Eif1a, Eif1ax, Eif5, Eif5b, Eif6, Map2k4, Rps6kb1 [Wang]
Myc (Myc proto-oncogene protein) induces transcription of Rps20 [RegNetwork, TFactS, TRED, DoRothEA confidence A; PMID 11085504, 12808131]
Binding partners, no direction known: Lrrk2 [IntAct, Lit-BM-17; PMID 24947832, 24725412]; Mphosph6 [HPRD, SPIKE; PMID 15231747, 17145710]; Ndrg1 [HPRD, SPIKE; PMID 17220478, 17145710]; Nedd8 [IntAct, SPIKE; PMID 18274552]; Rpl4-ps1 [HINT, IntAct, Wang; PMID 25866880, 35271311]; Rps11 [HINT, Wang; PMID 20951136, 35271311]; Rps16 [HINT, Wang; PMID 23636399, 25901680, 25957688, 26155016, 27665925, 28723557, 28732596, 29143818, 29401259, 29875412, 31080011, 31160784, 32268098, 32680882, 32687489, 32744497, 32883864, 32908316, 32995777, 33009412, 33208940, 33289941, 33908345, 35271311, 35489072, 35732735, 36259929, 36951107, 37020024, 37733586, 37802027, 37992713, 38227611, 38287194, 38641729]; Rps29 [HINT, Wang; PMID 23636399, 25901680, 25957688, 26155016, 27665925, 28723557, 28732596, 29143818, 29401259, 29875412, 31080011, 31160784, 32268098, 32680882, 32687489, 32744497, 32883864, 32908316, 32995777, 33009412, 33208940, 33289941, 33908345, 35489072, 35732735, 36259929, 36951107, 37020024, 37733586, 37802027, 37992713, 38227611, 38287194, 38641729]; Rps3 [HINT, Wang; PMID 23636399, 25901680, 25957688, 26155016, 27665925, 28723557, 28732596, 29143818, 29401259, 29875412, 31080011, 31160784, 32268098, 32680882, 32687489, 32744497, 32883864, 32908316, 32995777, 33009412, 33208940, 33289941, 33908345, 35489072, 35732735, 36259929, 36951107, 37020024, 37733586, 37802027, 37992713, 38227611, 38287194, 38641729]; Ubb [InnateDB, Wang; PMID 24816145]